Riboflavin biosynthesis in Zygosaccharomyces rouxii

Class: Cofactor biosynthesis. Proteins placed by automatic annotation (unreviewed entries).

Sub-pathway: 2-hydroxy-3-oxobutyl phosphate from D-ribulose 5-phosphate
Step 1 of 1: 3,4-dihydroxy-2-butanone-4-phosphate synthase (EC 4.1.99.12). Genes: ZYRO0B06402g (C5DR87)
  D-ribulose 5-phosphate = (2S)-2-hydroxy-3-oxobutyl phosphate + formate + H(+) [RHEA:18457]

Sub-pathway: riboflavin from 2-hydroxy-3-oxobutyl phosphate and 5-amino-6-(D-ribitylamino)uracil
Step 1 of 2: 6,7-dimethyl-8-ribityllumazine synthase (EC 2.5.1.78). Genes: ZYRO0C03520g (C5DSW5)
  (2S)-2-hydroxy-3-oxobutyl phosphate + 5-amino-6-(D-ribitylamino)uracil = 6,7-dimethyl-8-(1-D-ribityl)lumazine + phosphate + 2 H2O + H(+) [RHEA:26152]

Not placed at a step:
Member: 2,5-diamino-6-(ribosylamino)-4(3H)-pyrimidinone 5'-phosphate reductase (EC 1.1.1.302). Genes: ZYRO0B06028g (C5DR70)
  2,5-diamino-6-(1-D-ribitylamino)pyrimidin-4(3H)-one 5'-phosphate + NADP(+) = 2,5-diamino-6-(1-D-ribosylamino)pyrimidin-4(3H)-one 5'-phosphate + NADPH + H(+) [RHEA:27278]
  2,5-diamino-6-(1-D-ribitylamino)pyrimidin-4(3H)-one 5'-phosphate + NAD(+) = 2,5-diamino-6-(1-D-ribosylamino)pyrimidin-4(3H)-one 5'-phosphate + NADH + H(+) [RHEA:27274]
